Organism: Paenibacillus contaminans. Proteins placed by automatic annotation (unreviewed entries).

Other members. Genes: lspA (DQG23_17955, A0A329MJJ9)

Pathway: lipoprotein biosynthesis (signal peptide cleavage) (protein modification) in Paenibacillus contaminans.
